Ribosome 50S subunit in Hypericibacter adhaerens R5959

Genome GCF_008728835.1 (Alphaproteobacteria); 32 of 33 orthologous groups present.

- RplA, Ribosomal protein L1 (COG0081): FRZ61_RS08970 (WP_151116740.1, 230 aa)
- RplB, Ribosomal protein L2 (COG0090): FRZ61_RS09035 (WP_151116767.1, 273 aa)
- RplC, Ribosomal protein L3 (COG0087): FRZ61_RS09020 (WP_151116759.1, 234 aa)
- RplD, Ribosomal protein L4 (COG0088): FRZ61_RS09025 (WP_151116763.1, 206 aa)
- RplE, Ribosomal protein L5 (COG0094): FRZ61_RS09080 (WP_151116791.1, 180 aa)
- RplF, Ribosomal protein L6P/L9E (COG0097): FRZ61_RS09095 (WP_151116797.1, 177 aa)
- RplI, Ribosomal protein L9 (COG0359): FRZ61_RS15435 (WP_151118580.1, 204 aa)
- RplJ, Ribosomal protein L10 (COG0244): FRZ61_RS08975 (WP_151116742.1, 173 aa)
- RplK, Ribosomal protein L11 (COG0080): FRZ61_RS08965 (WP_151116738.1, 142 aa)
- RplL, Ribosomal protein L7/L12 (COG0222): FRZ61_RS08980 (WP_151116744.1, 125 aa)
- RplM, Ribosomal protein L13 (COG0102): FRZ61_RS12835 (WP_151118097.1, 154 aa)
- RplN, Ribosomal protein L14 (COG0093): FRZ61_RS09070 (WP_151116787.1, 122 aa)
- RplO, Ribosomal protein L15 (COG0200): FRZ61_RS09115 (WP_151116805.1, 163 aa)
- RplP, Ribosomal protein L16/L10AE (COG0197): FRZ61_RS09055 (WP_151116781.1, 139 aa)
- RplQ, Ribosomal protein L17 (COG0203): FRZ61_RS09145 (WP_151116817.1, 143 aa)
- RplR, Ribosomal protein L18 (COG0256): FRZ61_RS09100 (WP_151116799.1, 120 aa)
- RplS, Ribosomal protein L19 (COG0335): FRZ61_RS23605 (WP_151120064.1, 132 aa)
- RplT, Ribosomal protein L20 (COG0292): FRZ61_RS01215 (WP_151114573.1, 121 aa)
- RplV, Ribosomal protein L22 (COG0091): FRZ61_RS09045 (WP_151116776.1, 126 aa)
- RplW, Ribosomal protein L23 (COG0089): FRZ61_RS09030 (WP_151116765.1, 110 aa)
- RplX, Ribosomal protein L24 (COG0198): FRZ61_RS09075 (WP_151116789.1, 107 aa)
- RplY, Ribosomal protein L25 (general stress protein Ctc) (COG1825): FRZ61_RS04695 (WP_151115263.1, 260 aa)
- RpmA, Ribosomal protein L27 (COG0211): FRZ61_RS23000 (WP_151119933.1, 85 aa)
- RpmB, Ribosomal protein L28 (COG0227): FRZ61_RS21300 (WP_151119622.1, 99 aa)
- RpmC, Ribosomal protein L29 (COG0255): FRZ61_RS09060 (WP_151116783.1, 65 aa)
- RpmD, Ribosomal protein L30/L7E (COG1841): FRZ61_RS09110 (WP_151116803.1, 69 aa)
- RpmE, Ribosomal protein L31 (COG0254): FRZ61_RS19765 (WP_151119347.1, 74 aa)
- RpmF, Ribosomal protein L32 (COG0333): FRZ61_RS13195 (WP_151118166.1, 60 aa)
- RpmG, Ribosomal protein L33 (COG0267): FRZ61_RS15195 (WP_151118538.1, 55 aa)
- RpmH, Ribosomal protein L34 (COG0230): FRZ61_RS02585 (WP_151114835.1, 44 aa)
- RpmI, Ribosomal protein L35 (COG0291): FRZ61_RS01210 (WP_151114572.1, 66 aa)
- RpmJ, Ribosomal protein L36 (COG0257): FRZ61_RS20075 (WP_151119403.1, 41 aa)
Not found in this genome: RplU (COG0261)
